Organism: Jaculus jaculus. Proteins placed by automatic annotation (unreviewed entries).

Sub-pathway: glutathione from L-cysteine and L-glutamate
Step 1 of 2: glutamate--cysteine ligase (EC 6.3.2.2). Genes: Gclc (A0A8C5LLI1)
  L-cysteine + L-glutamate + ATP = gamma-L-glutamyl-L-cysteine + ADP + phosphate + H(+) [RHEA:13285]
Step 2 of 2: glutathione synthase (EC 6.3.2.3). Genes: Gss (A0A8C5L4T9)
  gamma-L-glutamyl-L-cysteine + glycine + ATP = glutathione + ADP + phosphate + H(+) [RHEA:13557]

Not placed at a step:
Other members. Genes: Gclm (A0A8C5LFY6)

Pathway: glutathione biosynthesis (sulfur metabolism) in Jaculus jaculus.
